# Valine, leucine and isoleucine degradation - Flammeovirga kamogawensis
KEGG pathway fka00280
Organism: Flammeovirga kamogawensis (Prokaryotes > Bacteria > Bacteroidota > Flammeovirga)
Projected from a reference pathway through KEGG orthologs, so not all of it need apply to this organism.
Class: Metabolism > Amino acid metabolism

## Leucine degradation, leucine => acetoacetate + acetyl-CoA (module M00036, partly present)
Step 1: L-Leucine <=> 4-Methyl-2-oxopentanoate. L-Leucine + 2-Oxoglutarate <=> 4-Methyl-2-oxopentanoate + L-Glutamate (R01090, EC 2.6.1.42). Catalysed by branched-chain amino acid aminotransferase: KM029_06430, KM029_09735, KM029_16945.
Step 2: 4-Methyl-2-oxopentanoate + Enzyme N6-(lipoyl)lysine => [Dihydrolipoyllysine-residue (2-methylpropanoyl)transferase] S-(3-methylbutanoyl)dihydrolipoyllysine. Reaction R07601 then R07602. No gene is listed for this step.
Step 3: [Dihydrolipoyllysine-residue (2-methylpropanoyl)transferase] S-(3-methylbutanoyl)dihydrolipoyllysine => 3-Methylbutanoyl-CoA + Enzyme N6-(dihydrolipoyl)lysine. Reaction R04097. No gene is listed for this step.
Step 4: Enzyme N6-(dihydrolipoyl)lysine => Enzyme N6-(lipoyl)lysine. Enzyme N6-(dihydrolipoyl)lysine + NAD+ <=> Enzyme N6-(lipoyl)lysine + NADH + H+ (R07618, EC 1.8.1.4). Catalysed by dihydrolipoyl dehydrogenase: lpdA (KM029_01410), lpdA (KM029_11225).
Step 5: From the product of step 3: 3-Methylbutanoyl-CoA => 3-Methylcrotonyl-CoA. Reaction R04095. No gene is listed for this step.
Step 6: 3-Methylcrotonyl-CoA => 3-Methylglutaconyl-CoA. ATP + 3-Methylcrotonyl-CoA + HCO3- <=> ADP + Orthophosphate + 3-Methylglutaconyl-CoA (R04138, EC 6.4.1.4). Catalysed by 3-methylcrotonyl-CoA carboxylase beta subunit: KM029_02835.
Step 7: 3-Methylglutaconyl-CoA <=> (S)-3-Hydroxy-3-methylglutaryl-CoA. (S)-3-Hydroxy-3-methylglutaryl-CoA <=> 3-Methylglutaconyl-CoA + H2O (R02085, EC 4.2.1.18). Catalysed by methylglutaconyl-CoA hydratase: KM029_09030.
Step 8: (S)-3-Hydroxy-3-methylglutaryl-CoA => Acetoacetate. (S)-3-Hydroxy-3-methylglutaryl-CoA <=> Acetyl-CoA + Acetoacetate (R01360, EC 4.1.3.4). Catalysed by hydroxymethylglutaryl-CoA lyase: KM029_06415.

## Propanoyl-CoA metabolism, propanoyl-CoA => succinyl-CoA (module M00741, partly present)
Step 1: Propanoyl-CoA => (S)-Methylmalonyl-CoA. ATP + Propanoyl-CoA + HCO3- <=> ADP + Orthophosphate + (S)-Methylmalonyl-CoA (R01859, EC 6.4.1.3). Catalysed by propionyl-CoA carboxylase beta subunit: KM029_18405.
Step 2: (S)-Methylmalonyl-CoA <=> (R)-Methylmalonyl-CoA. (R)-Methylmalonyl-CoA <=> (S)-Methylmalonyl-CoA (R02765, EC 5.1.99.1). Catalysed by methylmalonyl-CoA/ethylmalonyl-CoA epimerase: mce (KM029_04505).
Step 3: (R)-Methylmalonyl-CoA <=> Succinyl-CoA (R00833, EC 5.4.99.2). Catalysed by methylmalonyl-CoA mutase: scpA (KM029_04470), KM029_04475.

## Further reactions
  L-Leucine <=> 4-Methyl-2-oxopentanoate. L-Leucine + H2O + NAD+ <=> 4-Methyl-2-oxopentanoate + Ammonia + NADH + H+ (R01088, EC 1.4.1.9). Catalysed by leucine dehydrogenase: KM029_14730.
  (S)-2-Methylbutanoyl-CoA => 2-Methylbut-2-enoyl-CoA. (S)-2-Methylbutanoyl-CoA + Acceptor <=> 2-Methylbut-2-enoyl-CoA + Reduced acceptor (R03172, EC 1.3.8.1). Catalysed by butyryl-CoA dehydrogenase: KM029_14540.
  2-Methylacetoacetyl-CoA => Propanoyl-CoA + Acetyl-CoA. Propanoyl-CoA + Acetyl-CoA <=> CoA + 2-Methylacetoacetyl-CoA (R00927, EC 2.3.1.16). Catalysed by acetyl-CoA acyltransferase: KM029_14140.
  Acetyl-CoA <=> Acetoacetyl-CoA. 2 Acetyl-CoA <=> CoA + Acetoacetyl-CoA (R00238, EC 2.3.1.16, 2.3.1.9). Catalysed by acetyl-CoA C-acetyltransferase: KM029_00895; acetyl-CoA acyltransferase: KM029_14140.
  2-Methylpropanoyl-CoA => 2-Methylprop-2-enoyl-CoA. 2-Methylpropanoyl-CoA + Acceptor <=> 2-Methylprop-2-enoyl-CoA + Reduced acceptor (R02661, EC 1.3.8.1). Catalysed by butyryl-CoA dehydrogenase: KM029_14540.
  (S)-Methylmalonate semialdehyde => Methylmalonate. (S)-Methylmalonate semialdehyde + NAD+ + H2O <=> Methylmalonate + NADH + H+ (R03869, EC 1.2.1.3). Catalysed by aldehyde dehydrogenase (NAD+): KM029_12610.
  Acetoacetate => Acetoacetyl-CoA. ATP + Acetoacetate + CoA <=> AMP + Diphosphate + Acetoacetyl-CoA (R01357, EC 6.2.1.16). Catalysed by acetoacetyl-CoA synthetase: KM029_24070.
  L-Valine <=> 3-Methyl-2-oxobutanoic acid. L-Valine + 2-Oxoglutarate <=> 3-Methyl-2-oxobutanoic acid + L-Glutamate (R01214, EC 2.6.1.42). Catalysed by branched-chain amino acid aminotransferase: KM029_06430, KM029_09735, KM029_16945.
  L-Valine <=> 3-Methyl-2-oxobutanoic acid. L-Valine + H2O + NAD+ <=> 3-Methyl-2-oxobutanoic acid + Ammonia + NADH + H+ (R01434, EC 1.4.1.9). Catalysed by leucine dehydrogenase: KM029_14730.
  L-Isoleucine <=> (S)-3-Methyl-2-oxopentanoic acid. L-Isoleucine + 2-Oxoglutarate <=> (S)-3-Methyl-2-oxopentanoic acid + L-Glutamate (R02199, EC 2.6.1.42). Catalysed by branched-chain amino acid aminotransferase: KM029_06430, KM029_09735, KM029_16945.
